# Enzyme classification > EC_5 isomerases > EC_5.3 intramolecular oxidoreductase

Organism: Populus trichocarpa
Source: MapMan bin assignment (PLAZA 5.0)

Genes assigned to this bin (2):
- LOC7488994 (xylose isomerase)
- LOC7496081 (probable ribose-5-phosphate isomerase 3, chloroplastic)

Identifier: 50.5.3
Parent bin: Enzyme classification > EC_5 isomerases
